Pathway: Arabinogalactan biosynthesis - Mycobacterium - Nostocales cyanobacterium HT-58-2
KEGG pathway ncn00572
Organism: Nostocales cyanobacterium HT-58-2 (Prokaryotes > Bacteria > Cyanobacteriota > unclassified Nostocales)
Genes are placed on KEGG's reference pathway by orthology. The organism may not use every step.
Class: Metabolism > Glycan biosynthesis and metabolism

Just like lipoarabinomannan (map00571), arabinogalactan (AG) is a major heteropolysaccharide found on the mycobacterium cell wall. AG consists of a linear galactan chain of galactofuranosyl (Galf) residues covalently connected to peptidoglycan (PG), with branches of three similar arabinan chains comprising arabinofuranosyl (Araf) residues. The non-reducing ends of arabinans are often covalently attached to the long fatty acids of mycolic acids. Thus, the covalently linked network of PG and mycolylated AG, termed the mycolyl-arabinogalactan-peptidoglycan (mAGP) complex, forms an exceptionally robust cell wall and provides a permeability barrier to antibiotics.

## Reactions
- Decaprenol phosphate + UDP-N-acetyl-D-glucosamine => GlcNAc-pyrophosphoryldecaprenol. UDP-N-acetyl-D-glucosamine + Decaprenol phosphate <=> UMP + GlcNAc-pyrophosphoryldecaprenol (R12075, EC 2.7.8.35). Catalysed by UDP-GlcNAc:undecaprenyl-phosphate/decaprenyl-phosphate GlcNAc-1-phosphate transferase: BZZ01_21450, BZZ01_30890.
- Glycolipid 4 => Glycolipid 5. UDP-alpha-D-galactofuranose + Glycolipid 4 <=> UDP + Glycolipid 5 (R12080, EC 2.4.1.288). Catalysed by galactofuranosylgalactofuranosylrhamnosyl-N-acetylglucosaminyl-diphospho-decaprenol beta-1,5/1,6-galactofuranosyltransferase: BZZ01_06945.
